Organism: Cardamine hirsuta
Source: MapMan bin assignment (PLAZA 5.0)

Genes assigned to this bin (2):
- CARHR027510
- CARHR159400

MapMan bin: RNA processing > pre-mRNA splicing > U2-type-intron-specific major spliceosome > U4/U6 U5 small nuclear ribonucleoprotein particle (snRNP) > protein factor (PRPF3)
Identifier: 16.2.1.5.3
Parent bin: RNA processing > pre-mRNA splicing > U2-type-intron-specific major spliceosome > U4/U6 U5 small nuclear ribonucleoprotein particle (snRNP)
